One subsystem of AGORA2 Paeniclostridium sordellii UMC1, a genome-scale metabolic model of Paeniclostridium sordellii UMC1, version 2.01: 11 reactions and 11 genes.
Reactions are grouped by the subsystem they have in other AGORA2 strains.

1. aspartate-semialdehyde dehydrogenase, EC 1.2.1.11
   L-Aspartate 4-semialdehyde + NADP+ + phosphate ⇌ 4-Phospho-L-aspartate + H+ + NADPH  (cytoplasm)
   Genes: Paeniclostridium_sordellii_UMC1__.RAST.CDS.952

2. aspartate kinase, EC 2.7.2.4
   L-aspartate + ATP ⇌ 4-Phospho-L-aspartate + ADP  (cytoplasm)
   Genes: Paeniclostridium_sordellii_UMC1__.RAST.CDS.1098

3. Phosphoserine Phosphatase (L-Serine), EC 3.1.3.3
   H2O + O-Phospho-L-serine → phosphate + L-serine  (cytoplasm)
   Genes: Paeniclostridium_sordellii_UMC1__.RAST.CDS.3493

4. Glycine Hydroxymethyltransferase, Reversible, EC 2.1.2.1
   L-serine + 5,6,7,8-Tetrahydrofolate ⇌ Glycine + H2O + 5,10-Methylenetetrahydrofolate  (cytoplasm)
   Genes: Paeniclostridium_sordellii_UMC1__.RAST.CDS.3217

5. glycine-cleavage complex, EC 1.4.4.2
   Glycine + H+ + Lipoylprotein → S-Aminomethyldihydrolipoylprotein + CO2  (cytoplasm)
   Genes: Paeniclostridium_sordellii_UMC1__.RAST.CDS.845 or Paeniclostridium_sordellii_UMC1__.RAST.CDS.846

6. glycine cleavage complex, EC 2.1.2.10
   S-Aminomethyldihydrolipoylprotein + 5,6,7,8-Tetrahydrofolate → Dihydrolipolprotein + 5,10-Methylenetetrahydrofolate + Ammonium  (cytoplasm)
   Genes: Paeniclostridium_sordellii_UMC1__.RAST.CDS.3286 and unknown gene

7. glycine-cleavage complex, EC 1.8.1.4
   Dihydrolipolprotein + NAD+ → H+ + Lipoylprotein + NADH  (cytoplasm)
   Genes: Paeniclostridium_sordellii_UMC1__.RAST.CDS.3292 or (unknown gene and Paeniclostridium_sordellii_UMC1__.RAST.CDS.3286) or (Paeniclostridium_sordellii_UMC1__.RAST.CDS.845 and Paeniclostridium_sordellii_UMC1__.RAST.CDS.846 and Paeniclostridium_sordellii_UMC1__.RAST.CDS.3286)

8. glycine C-acetyltransferase, EC 2.3.1.29
   Acetyl-CoA + Glycine ⇌ L-2-amino-3-oxobutanoic acid + CoA  (cytoplasm)
   Genes: Paeniclostridium_sordellii_UMC1__.RAST.CDS.170

9. L-threonine dehydrogenase, EC 1.1.1.103
   NAD+ + L-threonine → L-2-amino-3-oxobutanoic acid + H+ + NADH  (cytoplasm)
   Genes: Paeniclostridium_sordellii_UMC1__.RAST.CDS.169

10. L-Threonine Deaminase, EC 4.3.1.19
   L-threonine → 2-Oxobutanoate + Ammonium  (cytoplasm)
   Genes: Paeniclostridium_sordellii_UMC1__.RAST.CDS.2618

11. 2-Oxobutanoate Dehydrogenase, Cytosolic
   2-Oxobutanoate + CoA + NAD+ → CO2 + NADH + Propanoyl-CoA  (cytoplasm)

Genes: Paeniclostridium_sordellii_UMC1__.RAST.CDS.952, Paeniclostridium_sordellii_UMC1__.RAST.CDS.1098, Paeniclostridium_sordellii_UMC1__.RAST.CDS.845, Paeniclostridium_sordellii_UMC1__.RAST.CDS.846, Paeniclostridium_sordellii_UMC1__.RAST.CDS.3286, Paeniclostridium_sordellii_UMC1__.RAST.CDS.3292, Paeniclostridium_sordellii_UMC1__.RAST.CDS.3217, Paeniclostridium_sordellii_UMC1__.RAST.CDS.170, Paeniclostridium_sordellii_UMC1__.RAST.CDS.3493, Paeniclostridium_sordellii_UMC1__.RAST.CDS.169, Paeniclostridium_sordellii_UMC1__.RAST.CDS.2618

Subsystem: Glycine, serine, alanine, and threonine metabolism